Pyrimidine metabolism - Botrimarina mediterranea
KEGG pathway bmei00240
Organism: Botrimarina mediterranea (Prokaryotes > Bacteria > Planctomycetota > Botrimarina)
Projected from a reference pathway through KEGG orthologs, so not all of it need apply to this organism.
Class: Metabolism > Nucleotide metabolism

[Pyrimidine ribonucleotide biosynthesis, UMP => UDP/UTP,CDP/CTP (module M00052, complete in this genome)]
1) UMP <=> UDP. ATP + UMP <=> ADP + UDP (R00158, EC 2.7.4.22). Catalysed by uridylate kinase: pyrH (Spa11_46260).
2) UDP <=> UTP. ATP + UDP <=> ADP + UTP (R00156, EC 2.7.4.6). Catalysed by nucleoside-diphosphate kinase: ndk (Spa11_28130).
3) UTP => CTP. ATP + UTP + Ammonia <=> ADP + Orthophosphate + CTP (R00571, EC 6.3.4.2). Catalysed by CTP synthase: pyrG (Spa11_08280). Alternatively: ATP + UTP + L-Glutamine + H2O <=> ADP + Orthophosphate + CTP + L-Glutamate (R00573, EC 6.3.4.2). Catalysed by CTP synthase: pyrG.
4) CTP <=> CDP. ATP + CDP <=> ADP + CTP (R00570, EC 2.7.4.6). Catalysed by nucleoside-diphosphate kinase: ndk.

[Pyrimidine degradation, uracil => beta-alanine, thymine => 3-aminoisobutanoate (module M00046, partly present)]
1) Uracil <=> 5,6-Dihydrouracil. 5,6-Dihydrouracil + NAD+ <=> Uracil + NADH + H+ (R00977, EC 1.3.1.1). Catalysed by dihydropyrimidine dehydrogenase (NAD+) subunit PreA: preA (Spa11_23770).
2) 5,6-Dihydrouracil <=> 3-Ureidopropionate. 5,6-Dihydrouracil + H2O <=> 3-Ureidopropionate (R02269, EC 3.5.2.2). Catalysed by dihydropyrimidinase: Spa11_23750.
3) 3-Ureidopropionate => beta-Alanine. 3-Ureidopropionate + H2O <=> beta-Alanine + CO2 + Ammonia (R00905, EC 3.5.1.6). Catalysed by beta-ureidopropionase: Spa11_23810; beta-ureidopropionase / N-carbamoyl-L-amino-acid hydrolase: Spa11_23690.
4) New starting compound: Thymine <=> (R)-5,6-Dihydrothymine. (R)-5,6-Dihydrothymine + NAD+ <=> Thymine + NADH + H+ (R11026, EC 1.3.1.1). Catalysed by dihydropyrimidine dehydrogenase (NAD+) subunit PreA: preA.
5) (R)-5,6-Dihydrothymine <=> (R)-3-Ureidoisobutyrate. (R)-5,6-Dihydrothymine + H2O <=> (R)-3-Ureidoisobutyrate (R03055, EC 3.5.2.2). Catalysed by dihydropyrimidinase: Spa11_23750.
6) (R)-3-Ureidoisobutyrate => (R)-3-Amino-2-methylpropanoate. (R)-3-Ureidoisobutyrate + H2O <=> (R)-3-Amino-2-methylpropanoate + CO2 + Ammonia (R04666, EC 3.5.1.6). Catalysed by beta-ureidopropionase: Spa11_23810; beta-ureidopropionase / N-carbamoyl-L-amino-acid hydrolase: Spa11_23690.

[De novo pyrimidine biosynthesis, glutamine (+ PRPP) => UMP (module M00051, partly present)]
1) L-Glutamine => Carbamoyl phosphate. 2 ATP + L-Glutamine + HCO3- + H2O <=> 2 ADP + Orthophosphate + L-Glutamate + Carbamoyl phosphate (R00575, EC 6.3.5.5). Catalysed by carbamoyl-phosphate synthase large subunit: carB (Spa11_46380); carbamoyl-phosphate synthase small subunit: carA (Spa11_46370).
2) Carbamoyl phosphate => N-Carbamoyl-L-aspartate. Carbamoyl phosphate + L-Aspartate <=> Orthophosphate + N-Carbamoyl-L-aspartate (R01397, EC 2.1.3.2). Catalysed by aspartate carbamoyltransferase catalytic subunit: pyrB (Spa11_36530).
3) N-Carbamoyl-L-aspartate <=> (S)-Dihydroorotate. (S)-Dihydroorotate + H2O <=> N-Carbamoyl-L-aspartate (R01993, EC 3.5.2.3). Catalysed by dihydroorotase: allB_2 (Spa11_34010).
4) (S)-Dihydroorotate <=> Orotate. (S)-Dihydroorotate + NAD+ <=> Orotate + H+ + NADH (R01869, EC 1.3.1.14). Catalysed by dihydroorotate dehydrogenase electron transfer subunit: pyrK (Spa11_31400); dihydroorotate dehydrogenase (NAD+) catalytic subunit: pyrD (Spa11_15810).
5) Orotate + 5-Phospho-alpha-D-ribose 1-diphosphate <=> Orotidine 5'-phosphate. Orotidine 5'-phosphate + Diphosphate <=> Orotate + 5-Phospho-alpha-D-ribose 1-diphosphate (R01870, EC 2.4.2.10). Catalysed by orotate phosphoribosyltransferase: pyrE (Spa11_41350).
6) Orotidine 5'-phosphate => UMP. Orotidine 5'-phosphate <=> UMP + CO2 (R00965, EC 4.1.1.23). Catalysed by orotidine-5'-phosphate decarboxylase: Spa11_17360.

[Pyrimidine deoxyribonucleotide biosynthesis, UDP => dTTP (module M00938, partly present)]
1) UDP => dUDP. dUDP + Thioredoxin disulfide + H2O <=> Thioredoxin + UDP (R02018, EC 1.17.4.1). Catalysed by ribonucleoside-diphosphate reductase alpha chain: nrdJ (Spa11_43760).
2) dUDP <=> dUTP. ATP + dUDP <=> ADP + dUTP (R02331, EC 2.7.4.6). Catalysed by nucleoside-diphosphate kinase: ndk.
3) dUTP => dUMP. Reaction R02100. No gene is listed for this step.
4) dUMP => dTMP. dUMP + 5,10-Methylenetetrahydrofolate <=> Dihydrofolate + dTMP (R02101, EC 2.1.1.45). Catalysed by thymidylate synthase: thyA2 (Spa11_43320).
5) dTMP => dTDP. ATP + dTMP <=> ADP + dTDP (R02094, EC 2.7.4.9). Catalysed by dTMP kinase: tmk (Spa11_09530).
6) dTDP <=> dTTP. ATP + dTDP <=> ADP + dTTP (R02093, EC 2.7.4.6). Catalysed by nucleoside-diphosphate kinase: ndk.

[Deoxyribonucleotide biosynthesis, ADP/GDP/CDP/UDP => dATP/dGTP/dCTP/dUTP (module M00053, partly present)]
1) ADP => dADP. dADP + Thioredoxin disulfide + H2O <=> Thioredoxin + ADP (R02017, EC 1.17.4.1). Catalysed by ribonucleoside-diphosphate reductase alpha chain: nrdJ.
2) dADP => dATP. ATP + dADP <=> ADP + dATP (R01137, EC 2.7.4.6). Catalysed by nucleoside-diphosphate kinase: ndk.
3) New starting compound: GDP => dGDP. dGDP + Thioredoxin disulfide + H2O <=> GDP + Thioredoxin (R02019, EC 1.17.4.1). Catalysed by ribonucleoside-diphosphate reductase alpha chain: nrdJ.
4) dGDP => dGTP. ATP + dGDP <=> ADP + dGTP (R01857, EC 2.7.4.6). Catalysed by nucleoside-diphosphate kinase: ndk.
5) New starting compound: CDP => dCDP. dCDP + Thioredoxin disulfide + H2O <=> Thioredoxin + CDP (R02024, EC 1.17.4.1). Catalysed by ribonucleoside-diphosphate reductase alpha chain: nrdJ.
6) dCDP <=> dCTP. ATP + dCDP <=> ADP + dCTP (R02326, EC 2.7.4.6). Catalysed by nucleoside-diphosphate kinase: ndk.
7) New starting compound: UDP => dUDP. Reaction R02018 (nrdJ), as in step 1 of module M00938.
8) dUDP <=> dUTP. Reaction R02331 (ndk), as in step 2 of module M00938.

[Further reactions]
  Uracil => UMP. UMP + Diphosphate <=> Uracil + 5-Phospho-alpha-D-ribose 1-diphosphate (R00966, EC 2.4.2.9). Catalysed by uracil phosphoribosyltransferase: upp (Spa11_17120).
  UMP => Uridine. UMP + H2O <=> Uridine + Orthophosphate (R00963, EC 3.1.3.5). Catalysed by 5'-nucleotidase: yutF (Spa11_02400); 5'/3'-nucleotidase: surE (Spa11_32320).
  Uridine <=> Uracil. Uridine + Orthophosphate <=> Uracil + alpha-D-Ribose 1-phosphate (R01876, EC 2.4.2.2). Catalysed by pyrimidine-nucleoside phosphorylase: pdp (Spa11_18090); purine/pyrimidine-nucleoside phosphorylase: Spa11_16410.
  dUMP => dUDP. ATP + dUMP <=> ADP + dUDP (R02098, EC 2.7.4.9). Catalysed by dTMP kinase: tmk.
  dUMP => Deoxyuridine. dUMP + H2O <=> Deoxyuridine + Orthophosphate (R02102, EC 3.1.3.5). Catalysed by 5'-nucleotidase: yutF; 5'/3'-nucleotidase: surE.
  Deoxyuridine <=> Uracil. Deoxyuridine + Orthophosphate <=> Uracil + 2-Deoxy-D-ribose 1-phosphate (R02484, EC 2.4.2.2). Catalysed by pyrimidine-nucleoside phosphorylase: pdp.
  dTMP => Thymidine. dTMP + H2O <=> Thymidine + Orthophosphate (R01569, EC 3.1.3.5). Catalysed by 5'-nucleotidase: yutF; 5'/3'-nucleotidase: surE.
  Thymidine <=> Thymine + 2-Deoxy-D-ribose 1-phosphate. Thymidine + Orthophosphate <=> Thymine + 2-Deoxy-D-ribose 1-phosphate (R01570, EC 2.4.2.2). Catalysed by pyrimidine-nucleoside phosphorylase: pdp; purine/pyrimidine-nucleoside phosphorylase: Spa11_16410.
  dTTP => dTMP. dTTP + H2O <=> dTMP + Diphosphate (R11323, EC 3.6.1.-). Catalysed by nucleoside triphosphate pyrophosphatase: yhdE (Spa11_27800).
  UTP => UMP. UTP + H2O <=> UMP + Diphosphate (R00662, EC 3.6.1.-). Catalysed by nucleoside triphosphate pyrophosphatase: yhdE.
  CTP => CMP. CTP + H2O <=> CMP + Diphosphate (R00515, EC 3.6.1.-). Catalysed by nucleoside triphosphate pyrophosphatase: yhdE.
  Cytosine => Uracil. Cytosine + H2O <=> Uracil + Ammonia (R00974, EC 3.5.4.1). Catalysed by cytosine/creatinine deaminase: tadA_2 (Spa11_25790).
  Cytosine <=> Cytidine. Cytidine + Orthophosphate <=> Cytosine + alpha-D-Ribose 1-phosphate (R02296, EC 2.4.2.2). Catalysed by pyrimidine-nucleoside phosphorylase: pdp; purine/pyrimidine-nucleoside phosphorylase: Spa11_16410.
  CMP => Cytidine. CMP + H2O <=> Cytidine + Orthophosphate (R00511, EC 3.1.3.5). Catalysed by 5'-nucleotidase: yutF; 5'/3'-nucleotidase: surE.
  CMP <=> CDP. ATP + CMP <=> ADP + CDP (R00512, EC 2.7.4.25). Catalysed by CMP/dCMP kinase: cmk (Spa11_11920).
  dCMP => Deoxycytidine. dCMP + H2O <=> Deoxycytidine + Orthophosphate (R01664, EC 3.1.3.5). Catalysed by 5'-nucleotidase: yutF; 5'/3'-nucleotidase: surE.
  dCMP <=> dCDP. ATP + dCMP <=> ADP + dCDP (R01665, EC 2.7.4.25). Catalysed by CMP/dCMP kinase: cmk.
  2'-Deoxy-5-hydroxymethylcytidine-5'-diphosphate => 2'-Deoxy-5-hydroxymethylcytidine-5'-triphosphate. 2'-Deoxy-5-hydroxymethylcytidine-5'-diphosphate + ATP <=> 2'-Deoxy-5-hydroxymethylcytidine-5'-triphosphate + ADP (R00139, EC 2.7.4.6). Catalysed by nucleoside-diphosphate kinase: ndk.
  Deoxycytidine => Deoxyuridine. Deoxycytidine + H2O <=> Deoxyuridine + Ammonia (R02485, EC 3.5.4.5). Catalysed by cytidine deaminase: cdd (Spa11_18080).
  dCTP => dUTP. dCTP + H2O <=> dUTP + Ammonia (R02325, EC 3.5.4.13). Catalysed by dCTP deaminase: dcd (Spa11_15610).
  Cytidine => Uridine. Cytidine + H2O <=> Uridine + Ammonia (R01878, EC 3.5.4.5). Catalysed by cytidine deaminase: cdd.
  5-Methylcytosine => Thymine. 5-Methylcytosine + H2O <=> Thymine + Ammonia (R01411, EC 3.5.4.1). Catalysed by cytosine/creatinine deaminase: tadA_2.
  2',3'-Cyclic UMP => 3'-UMP. 2',3'-Cyclic UMP + H2O <=> 3'-UMP (R03538, EC 3.1.4.16). Catalysed by 2',3'-cyclic-nucleotide 2'-phosphodiesterase: Spa11_31490.
  3'-UMP => Uridine. 3'-UMP + H2O <=> Uridine + Orthophosphate (R01877, EC 3.1.3.6). Catalysed by 5'/3'-nucleotidase: surE.
  2',3'-Cyclic CMP => 3'-CMP. 2',3'-Cyclic CMP + H2O <=> 3'-CMP (R03929, EC 3.1.4.16). Catalysed by 2',3'-cyclic-nucleotide 2'-phosphodiesterase: Spa11_31490.
  3'-CMP => Cytidine. 3'-CMP + H2O <=> Cytidine + Orthophosphate (R02370, EC 3.1.3.6). Catalysed by 5'/3'-nucleotidase: surE.

[Modules complete in this genome]
  Pyrimidine ribonucleotide biosynthesis, UMP => UDP/UTP,CDP/CTP (M00052)
